Propanoate metabolism - Culicoides brevitarsis
KEGG pathway cbri00640
Organism: Culicoides brevitarsis (Eukaryotes > Animals > Insects > Diptera)
The steps and any description are KEGG's general ones. This genome's genes are matched to them by orthology.
Class: Metabolism > Carbohydrate metabolism

Malonate semialdehyde pathway, propanoyl-CoA => acetyl-CoA (module M00013, complete in this genome):
1. Propanoyl-CoA <=> Propenoyl-CoA. Electron-transferring flavoprotein + Propanoyl-CoA <=> Reduced electron-transferring flavoprotein + Propenoyl-CoA (R04432, EC 1.3.8.1). Catalysed by butyryl-CoA dehydrogenase: 134830708, Arc42 (134831404).
2. Propenoyl-CoA <=> 3-Hydroxypropionyl-CoA. 3-Hydroxypropionyl-CoA <=> Propenoyl-CoA + H2O (R03045, EC 4.2.1.17). Catalysed by enoyl-CoA hydratase: Echs1 (134836708); enoyl-CoA hydratase / long-chain 3-hydroxyacyl-CoA dehydrogenase: Mtpalpha (134831240).
3. 3-Hydroxypropionyl-CoA => 3-Hydroxypropanoate. 3-Hydroxypropanoate + CoA <=> 3-Hydroxypropionyl-CoA + H2O (R03158, EC 3.1.2.4). Catalysed by 3-hydroxyisobutyryl-CoA hydrolase: Hibch (134833136).
4. 3-Hydroxypropanoate <=> 3-Oxopropanoate. 3-Hydroxypropanoate + NAD+ <=> 3-Oxopropanoate + NADH + H+ (R01608, EC 1.1.1.59). Catalysed by 3-hydroxyisobutyrate/3-hydroxypropionate dehydrogenase: 134829394.
5. 3-Oxopropanoate => Acetyl-CoA. 3-Oxopropanoate + CoA + NAD+ <=> Acetyl-CoA + CO2 + NADH + H+ (R00705, EC 1.2.1.18, 1.2.1.27). Catalysed by malonate-semialdehyde dehydrogenase (acetylating) / methylmalonate-semialdehyde dehydrogenase: 134837739. Alternatively: 3-Oxopropanoate + CoA + NADP+ <=> Acetyl-CoA + CO2 + NADPH + H+ (R00706, EC 1.2.1.18). Catalysed by malonate-semialdehyde dehydrogenase (acetylating) / methylmalonate-semialdehyde dehydrogenase: 134837739.

Further reactions:
  Propanoyl-CoA <=> Propionyladenylate. Propionyladenylate + CoA <=> AMP + Propanoyl-CoA (R00926, EC 6.2.1.1, 6.2.1.17). Catalysed by acetyl-CoA synthetase: AcCoAS (134829608); propionyl-CoA synthetase: 134829942.
  Propionyladenylate <=> Propanoate. ATP + Propanoate <=> Diphosphate + Propionyladenylate (R01354, EC 6.2.1.1, 6.2.1.17). Catalysed by acetyl-CoA synthetase: AcCoAS; propionyl-CoA synthetase: 134829942.
  Thiamin diphosphate + 2-Oxobutanoate => 2-(alpha-Hydroxypropyl)thiamine diphosphate. 2-Oxobutanoate + Thiamin diphosphate <=> 2-(alpha-Hydroxypropyl)thiamine diphosphate + CO2 (R10996, EC 1.2.4.4). Catalysed by 2-oxoisovalerate dehydrogenase E1 component subunit alpha: BckdhA (134827930); 2-oxoisovalerate dehydrogenase E1 component subunit beta: BckdhB (134832743).
  2-(alpha-Hydroxypropyl)thiamine diphosphate + Enzyme N6-(lipoyl)lysine <=> Enzyme N6-(S-propyldihydrolipoyl)lysine + Thiamin diphosphate (R10997, EC 1.2.4.4). Catalysed by 2-oxoisovalerate dehydrogenase E1 component subunit alpha: BckdhA; 2-oxoisovalerate dehydrogenase E1 component subunit beta: BckdhB.
  Enzyme N6-(S-propyldihydrolipoyl)lysine => Enzyme N6-(dihydrolipoyl)lysine + Propanoyl-CoA. Propanoyl-CoA + Enzyme N6-(dihydrolipoyl)lysine <=> CoA + Enzyme N6-(S-propyldihydrolipoyl)lysine (R10998, EC 2.3.1.168). Catalysed by 2-oxoisovalerate dehydrogenase E2 component (dihydrolipoyl transacylase): Dbct (134836162).
  Enzyme N6-(dihydrolipoyl)lysine => Enzyme N6-(lipoyl)lysine. Enzyme N6-(dihydrolipoyl)lysine + NAD+ <=> Enzyme N6-(lipoyl)lysine + NADH + H+ (R07618, EC 1.8.1.4). Catalysed by dihydrolipoyl dehydrogenase: 134828920.
  beta-Alanine <=> 3-Oxopropanoate. beta-Alanine + 2-Oxoglutarate <=> 3-Oxopropanoate + L-Glutamate (R00908, EC 2.6.1.19). Catalysed by 4-aminobutyrate aminotransferase / (S)-3-amino-2-methylpropionate transaminase: Gabat (134832119).
  Acetyl-CoA => Malonyl-CoA. ATP + Acetyl-CoA + HCO3- <=> ADP + Orthophosphate + Malonyl-CoA (R00742, EC 6.4.1.2). Catalysed by acetyl-CoA carboxylase / biotin carboxylase 1: ACC (134830572).
  (S)-Methylmalonate semialdehyde => Propanoyl-CoA. (S)-Methylmalonate semialdehyde + CoA + NAD+ <=> Propanoyl-CoA + CO2 + NADH + H+ (R00935, EC 1.2.1.27). Catalysed by malonate-semialdehyde dehydrogenase (acetylating) / methylmalonate-semialdehyde dehydrogenase: 134837739.
  Succinate <=> Succinyl-CoA. GTP + Succinate + CoA <=> GDP + Orthophosphate + Succinyl-CoA (R00432, EC 6.2.1.4). Catalysed by succinyl-CoA synthetase alpha subunit: 134834571; succinyl-CoA synthetase beta subunit: ScsbetaA (134837024), ScsbetaG (134838048).
  2-Hydroxybutanoic acid <=> 2-Oxobutanoate. 2-Hydroxybutanoic acid + NAD+ <=> 2-Oxobutanoate + NADH + H+ (R01000, EC 1.1.1.27). Catalysed by L-lactate dehydrogenase: 134826947.

Other genes on the map:
  134830056: peroxisomal acyl-coenzyme
  ACOX1 (134831107): probable peroxisomal acyl-coenzyme
  Acox3 (134834040): peroxisomal acyl-coenzyme

Modules complete in this genome:
  Malonate semialdehyde pathway, propanoyl-CoA => acetyl-CoA (M00013)
